A KEGG organism pathway
Organism: Corynebacterium propinquum (Prokaryotes > Bacteria > Actinomycetota > Corynebacterium)
Projected from a reference pathway through KEGG orthologs, so not all of it need apply to this organism.

Genes:
I6I69_05525: anthranilate synthase component 1 [K01657; EC 4.1.3.27]
I6I69_05530: anthranilate synthase component II [K01658; EC 4.1.3.27]
I6I69_01845: 3-deoxy-7-phosphoheptulonate synthase class II [K01626; EC 2.5.1.54]
I6I69_02985: ABC transporter substrate-binding protein [K02055]
I6I69_02995: ABC transporter permease subunit [K02053]
I6I69_02990: spermidine/putrescine ABC transporter permease [K02054]
I6I69_03000: ABC transporter ATP-binding protein [K02052]
I6I69_02505: long-chain fatty acid--CoA ligase [K01897; EC 6.2.1.3]
I6I69_04010: long-chain fatty acid--CoA ligase [K01897; EC 6.2.1.3]
I6I69_04020: long-chain fatty acid--CoA ligase [K01897; EC 6.2.1.3]
I6I69_04025: long-chain fatty acid--CoA ligase [K01897; EC 6.2.1.3]
I6I69_04340: Crp/Fnr family transcriptional regulator [K10914]
ribD (I6I69_00240): bifunctional diaminohydroxyphosphoribosylaminopyrimidine deaminase/5-amino-6-(5-phosphoribosylamino)uracil reductase RibD [K11752; EC 3.5.4.26, 1.1.1.193]
I6I69_10330: DMT family transporter [K09936]
I6I69_10535: ABC transporter substrate-binding protein [K15580]
I6I69_10530: ABC transporter permease [K15581]
I6I69_10525: ABC transporter permease [K15582]
I6I69_10520: ABC transporter ATP-binding protein [K10823]
I6I69_00460: peptide ABC transporter [K02035]
I6I69_02615: ABC transporter substrate-binding protein [K02035]
I6I69_01435: ABC transporter permease [K02033]
I6I69_02620: ABC transporter permease [K02033]
I6I69_01430: dipeptide/oligopeptide/nickel ABC transporter permease/ATP-binding protein [K02031]
I6I69_02625: ABC transporter permease [K02034]
I6I69_02630: ABC transporter ATP-binding protein [K02031]
I6I69_01425: ABC transporter ATP-binding protein [K02032]
yidC (I6I69_04910): membrane protein insertase YidC [K03217]
yidC (I6I69_05640): membrane protein insertase YidC [K03217]
secE (I6I69_03730): preprotein translocase subunit SecE [K03073]
secG (I6I69_00180): preprotein translocase subunit SecG [K03075]
secY (I6I69_03460): preprotein translocase subunit SecY [K03076]
yajC (I6I69_00475): preprotein translocase subunit YajC [K03210]
secA (I6I69_08505): preprotein translocase subunit SecA [K03070; EC 7.4.2.8]
secA2 (I6I69_10820): accessory Sec system translocase SecA2 [K03070; EC 7.4.2.8]
ftsY (I6I69_01225): signal recognition particle-docking protein FtsY [K03110]
ffh (I6I69_01180): signal recognition particle protein [K03106; EC 3.6.5.4]
I6I69_05080: ATP-binding cassette domain-containing protein [K20490]
I6I69_05075: hypothetical protein [K20491]

The pathway described above: Quorum sensing - Corynebacterium propinquum
KEGG pathway cprp02024
Class: Cellular Processes > Cellular community - prokaryotes

Quorum sensing (QS) is a regulatory system that allows bacteria to share information about cell density and adjust gene expression accordingly. All QS bacteria produce and release chemical signal molecules called autoinducers (AIs) that increase in concentration as a function of cell density. The most commonly studied AIs belong to one of the following three categories: acylated homoserine lactones, also referred to as AI-1, used by Gram-negative bacteria; peptide signals, used by Gram-positive bacteria; and AI-2, used by both Gram-negative and Gram-positive bacteria. QS can be divided into at least 4 steps: production of AIs by the bacterial cell; release of AIs, either actively or passively, into the surrounding environment; recognition of AIs by specific receptors; and leading to changes in gene regulation once they exceed a threshold concentration. The processes controlled by QS include virulence, competence, conjugation, antibiotic production, motility, sporulation, and biofilm formation.
